# Starch and sucrose metabolism - Pseudonocardia sp. EC080619-01
KEGG pathway pecq00500
Organism: Pseudonocardia sp. EC080619-01 (Prokaryotes > Bacteria > Actinomycetota > Pseudonocardia)
The steps and any description are KEGG's general ones. This genome's genes are matched to them by orthology.
Class: Metabolism > Carbohydrate metabolism

[Glycogen biosynthesis, glucose-1P => glycogen/starch (module M00854, complete in this genome)]
(1) D-Glucose 1-phosphate => UDP-glucose. UTP + D-Glucose 1-phosphate <=> Diphosphate + UDP-glucose (R00289, EC 2.7.7.9). Catalysed by UTP--glucose-1-phosphate uridylyltransferase: AD017_09900.
(2) UDP-glucose => Amylose. UDP-glucose + Amylose <=> UDP + Amylose (R00292, EC 2.4.1.11). Catalysed by glycogen synthase: AD017_19220.
(3) From the substrate of step 1: D-Glucose 1-phosphate => ADP-glucose. ATP + D-Glucose 1-phosphate <=> Diphosphate + ADP-glucose (R00948, EC 2.7.7.27). Catalysed by glucose-1-phosphate adenylyltransferase: AD017_09040.
(4) ADP-glucose => Amylose. Reaction R02421. No gene is listed for this step.
(5) Amylose <=> Starch (R02110, EC 2.4.1.18). Catalysed by 1,4-alpha-glucan branching enzyme: AD017_18995; 1,4-alpha-glucan branching enzyme: AD017_19225.

[Trehalose biosynthesis, D-glucose-1P => trehalose (module M00565, partly present)]
(1) D-Glucose 1-phosphate => ADP-glucose. Reaction R00948 (AD017_09040), as in step 3 of module M00854.
(2) ADP-glucose => Amylose. Reaction R02421. No gene is listed for this step.
(3) Amylose => Starch. Reaction R02110 (AD017_18995, AD017_19225), as in step 5 of module M00854.
(4) Starch => Maltodextrin. Starch + n H2O <=> (n+1) Maltodextrin (R11261, EC 3.2.1.68). Catalysed by isoamylase: AD017_02360, AD017_19065.
(5) Maltodextrin <=> 1-alpha-D-[(1->4)-alpha-D-Glucosyl](n-1)-alpha-D-glucopyranoside (R01824, EC 5.4.99.15). Catalysed by (1->4)-alpha-D-glucan 1-alpha-D-glucosylmutase: AD017_02365.
(6) 1-alpha-D-[(1->4)-alpha-D-Glucosyl](n-1)-alpha-D-glucopyranoside => alpha,alpha-Trehalose. 1-alpha-D-[(1->4)-alpha-D-Glucosyl](n-1)-alpha-D-glucopyranoside + H2O <=> alpha,alpha-Trehalose + Maltodextrin (R11256, EC 3.2.1.141). Catalysed by maltooligosyltrehalose trehalohydrolase: AD017_02375.

[Glycogen degradation, glycogen => glucose-6P (module M00855, partly present)]
(1) Starch => D-Glucose 1-phosphate. Starch + Orthophosphate <=> Amylose + D-Glucose 1-phosphate (R02111, EC 2.4.1.1). Catalysed by glycogen phosphorylase: AD017_19055.
(2) D-Glucose 1-phosphate <=> D-Glucose 6-phosphate (R08639, EC 5.4.2.2). Catalysed by phosphoglucomutase: AD017_28145.

[Further reactions]
  D-Glucose 1-phosphate => CDP-glucose. CTP + D-Glucose 1-phosphate <=> Diphosphate + CDP-glucose (R00956, EC 2.7.7.33). Catalysed by glucose-1-phosphate cytidylyltransferase: AD017_09715, AD017_19655, AD017_19660.
  D-Glucose => D-Glucose 6-phosphate. ATP + D-Glucose <=> ADP + D-Glucose 6-phosphate (R00299, EC 2.7.1.2). Catalysed by glucokinase: AD017_02965, AD017_03915.
  D-Glucose 6-phosphate <=> D-Fructose 6-phosphate (R00771, EC 5.3.1.9). Catalysed by glucose-6-phosphate isomerase: AD017_22875, AD017_24845.
  UDP-glucose + D-Glucose 6-phosphate => alpha,alpha'-Trehalose 6-phosphate. UDP-glucose + alpha-D-Glucose 6-phosphate <=> UDP + alpha,alpha'-Trehalose 6-phosphate (R02737, EC 2.4.1.15). Catalysed by trehalose 6-phosphate synthase: AD017_15125.
  alpha,alpha'-Trehalose 6-phosphate => alpha,alpha-Trehalose. alpha,alpha'-Trehalose 6-phosphate + H2O <=> alpha,alpha-Trehalose + Orthophosphate (R02778, EC 3.1.3.12). Catalysed by trehalose 6-phosphate phosphatase: AD017_15120.
  alpha,alpha-Trehalose => alpha,alpha'-Trehalose 6-phosphate. alpha,alpha-Trehalose + Protein N(pi)-phospho-L-histidine <=> alpha,alpha'-Trehalose 6-phosphate + Protein histidine (R02780, EC 2.7.1.201). Catalysed by sugar PTS system EIIA component: AD017_11940.
  D-Glucose 1-phosphate + ADP-glucose => alpha-Maltose 1-phosphate. ADP-glucose + D-Glucose 1-phosphate <=> ADP + alpha-Maltose 1-phosphate (R11530, EC 2.4.1.342). Catalysed by alpha-maltose-1-phosphate synthase: AD017_09045.
  alpha-Maltose 1-phosphate => Amylose. alpha-Maltose 1-phosphate + Amylose(n) <=> Orthophosphate + Amylose(n+2) (R09994, EC 2.4.99.16). Catalysed by starch synthase (maltosyl-transferring): AD017_19035.
  Cellobiose => D-Glucose. Cellobiose + H2O <=> 2 D-Glucose (R00306, EC 3.2.1.21). Catalysed by beta-glucosidase: AD017_21835.
  Cellodextrin => Cellobiose + D-Glucose. Cellodextrin + (n-2) H2O <=> (n-2) D-Glucose + Cellobiose (R02887, EC 3.2.1.21). Catalysed by beta-glucosidase: AD017_21835.
  Starch <=> Dextrin + Maltose (R02112, EC 3.2.1.133). Catalysed by cyclomaltodextrinase / maltogenic alpha-amylase / neopullulanase: AD017_21220.
  Maltose => D-Glucose. Maltose + H2O <=> 2 D-Glucose (R00028, EC 3.2.1.20). Catalysed by alpha-glucosidase: AD017_07520.
  Maltose => Maltose 6'-phosphate. Protein N(pi)-phospho-L-histidine + Maltose <=> Protein histidine + Maltose 6'-phosphate (R04111, EC 2.7.1.208). Catalysed by sugar PTS system EIIA component: AD017_11940.
  Maltose => alpha-Maltose 1-phosphate. ATP + Maltose <=> ADP + alpha-Maltose 1-phosphate (R09945, EC 2.7.1.175). Catalysed by maltokinase: AD017_19020.
  Cyclomaltodextrin => Maltodextrin. Cyclomaltodextrin + H2O <=> Maltodextrin (R03122, EC 3.2.1.54). Catalysed by cyclomaltodextrinase / maltogenic alpha-amylase / neopullulanase: AD017_21220.
  Maltodextrin => Maltose. Maltodextrin + H2O <=> Maltose (R11262, EC 3.2.1.133). Catalysed by cyclomaltodextrinase / maltogenic alpha-amylase / neopullulanase: AD017_21220.
  Sucrose => D-Glucose + D-Fructose. Sucrose + H2O <=> D-Fructose + D-Glucose (R00801, EC 3.2.1.20). Catalysed by alpha-glucosidase: AD017_07520.
  D-Fructose => D-Fructose 6-phosphate. ATP + D-Fructose <=> ADP + D-Fructose 6-phosphate (R00760, EC 2.7.1.4). Catalysed by fructokinase: AD017_06320.
  beta-D-Glucoside => D-Glucose. beta-D-Glucoside + H2O <=> D-Glucose + ROH (R03527, EC 3.2.1.21). Catalysed by beta-glucosidase: AD017_21835.

[Modules complete in this genome]
  Glycogen biosynthesis, glucose-1P => glycogen/starch (M00854)
